Organism: Ligilactobacillus salivarius, genome GCF_900094615.1 (Bacilli); 7 of 16 orthologous groups of one pathway present.

- RpoA, DNA-directed RNA polymerase, alpha subunit/40 kD subunit (COG0202): BQ1177_RS02440 (WP_003701335.1, 314 aa)
- RpoB, DNA-directed RNA polymerase, beta subunit/140 kD subunit (COG0085): BQ1177_RS05310 (WP_003699705.1, 1199 aa)
- RpoC, DNA-directed RNA polymerase, beta' subunit/160 kD subunit (COG0086): BQ1177_RS05315 (WP_003701972.1, 1221 aa)
- RpoD, DNA-directed RNA polymerase, sigma subunit (sigma70/sigma32) (COG0568): BQ1177_RS08745 (WP_087118701.1, 372 aa)
- RpoE, DNA-directed RNA polymerase, delta subunit (COG3343): BQ1177_RS06055 (WP_011475701.1, 196 aa)
- RpoEps, DNA-dependent RNA polymerase auxiliary subunit epsilon (COG5503): BQ1177_RS07745 (WP_003700013.1, 71 aa)
- RpoZ, DNA-directed RNA polymerase, subunit K/omega (COG1758): BQ1177_RS07560 (WP_003699958.1, 65 aa)
Not found in this genome: RpoE (COG1595), RpoF (COG1460), RpoN (COG1508), FliA (COG1191), RPB5 (COG2012), RPB7 (COG1095), RPB9 (COG1594), RPB11 (COG1761), RPC10 (COG1996)

Pathway or system: RNA polymerase.
